Pathway: Glycine, serine and threonine metabolism - Chondromyces crocatus
KEGG pathway ccro00260
Organism: Chondromyces crocatus (Prokaryotes > Bacteria > Myxococcota > Chondromyces)
Derived from the reference map by orthology, which does not show that the pathway is active here.
Class: Metabolism > Amino acid metabolism

## Threonine biosynthesis, aspartate => homoserine => threonine (module M00018, complete in this genome)
1) L-Aspartate => 4-Phospho-L-aspartate. ATP + L-Aspartate <=> ADP + 4-Phospho-L-aspartate (R00480, EC 2.7.2.4). Catalysed by aspartate kinase: CMC5_017680, CMC5_061620, CMC5_024890.
2) 4-Phospho-L-aspartate => L-Aspartate 4-semialdehyde. L-Aspartate 4-semialdehyde + Orthophosphate + NADP+ <=> 4-Phospho-L-aspartate + NADPH + H+ (R02291, EC 1.2.1.11). Catalysed by aspartate-semialdehyde dehydrogenase: asd (CMC5_042870).
3) L-Aspartate 4-semialdehyde <=> L-Homoserine. L-Homoserine + NAD+ <=> L-Aspartate 4-semialdehyde + NADH + H+ (R01773, EC 1.1.1.3). Catalysed by homoserine dehydrogenase: hom (CMC5_030550). Alternatively: L-Homoserine + NADP+ <=> L-Aspartate 4-semialdehyde + NADPH + H+ (R01775, EC 1.1.1.3). Catalysed by homoserine dehydrogenase: hom.
4) L-Homoserine => O-Phospho-L-homoserine. ATP + L-Homoserine <=> ADP + O-Phospho-L-homoserine (R01771, EC 2.7.1.39). Catalysed by homoserine kinase type II: CMC5_015020.
5) O-Phospho-L-homoserine => L-Threonine. O-Phospho-L-homoserine + H2O <=> L-Threonine + Orthophosphate (R01466, EC 4.2.3.1). Catalysed by threonine synthase: thrC (CMC5_011060).

## Glycine cleavage system (module M00621, complete in this genome)
1) Glycine + Lipoylprotein <=> [Protein]-S8-aminomethyldihydrolipoyllysine + CO2 (R03425, EC 1.4.4.2). Catalysed by glycine cleavage system P protein (glycine dehydrogenase) subunit 1: gcvP1 (CMC5_035240); glycine cleavage system P protein (glycine dehydrogenase) subunit 2: gcvPB (CMC5_011900).
2) [Protein]-S8-aminomethyldihydrolipoyllysine + Tetrahydrofolate <=> Dihydrolipoylprotein + 5,10-Methylenetetrahydrofolate + Ammonia (R04125, EC 2.1.2.10). Catalysed by glycine cleavage system T protein (aminomethyltransferase): gcvT (CMC5_035260).
3) Dihydrolipoylprotein => Lipoylprotein. Dihydrolipoylprotein + NAD+ <=> Lipoylprotein + NADH + H+ (R03815, EC 1.8.1.4). Catalysed by dihydrolipoyl dehydrogenase: lpdA (CMC5_002800).
4) From the substrate of step 2: Glycine + Tetrahydrofolate => Ammonia + 5,10-Methylenetetrahydrofolate. Glycine + Tetrahydrofolate + NAD+ <=> 5,10-Methylenetetrahydrofolate + Ammonia + CO2 + NADH + H+ (R01221, EC 1.4.1.27). Catalysed by glycine cleavage system P protein (glycine dehydrogenase) subunit 1: gcvP1; glycine cleavage system P protein (glycine dehydrogenase) subunit 2: gcvPB; dihydrolipoyl dehydrogenase: lpdA; glycine cleavage system T protein (aminomethyltransferase): gcvT; glycine cleavage system H protein: gcvH (CMC5_035250).

## Cysteine biosynthesis, homocysteine + serine => cysteine (module M00338, complete in this genome)
1) L-Serine + L-Homocysteine => L-Cystathionine. L-Serine + L-Homocysteine <=> L-Cystathionine + H2O (R01290, EC 4.2.1.22). Catalysed by cystathionine beta-synthase: CMC5_013290.
2) L-Cystathionine <=> L-Cysteine. L-Cystathionine + H2O <=> L-Cysteine + Ammonia + 2-Oxobutanoate (R01001, EC 4.4.1.1). Catalysed by cystathionine gamma-lyase: metB (CMC5_025910), metB (CMC5_050890).

## Serine biosynthesis, glycerate-3P => serine (module M00020, partly present)
1) 3-Phospho-D-glycerate <=> 3-Phosphonooxypyruvate. 3-Phospho-D-glycerate + NAD+ <=> 3-Phosphonooxypyruvate + NADH + H+ (R01513, EC 1.1.1.95). Catalysed by D-3-phosphoglycerate dehydrogenase / 2-oxoglutarate reductase: CMC5_073050, CMC5_028880.
2) 3-Phosphonooxypyruvate <=> O-Phospho-L-serine. O-Phospho-L-serine + 2-Oxoglutarate <=> 3-Phosphonooxypyruvate + L-Glutamate (R04173, EC 2.6.1.52). Catalysed by phosphoserine aminotransferase: CMC5_040100.
3) O-Phospho-L-serine => L-Serine. Reaction R00582. No gene is listed for this step.

## Further reactions
  Glycine <=> L-Serine. 5,10-Methylenetetrahydrofolate + Glycine + H2O <=> Tetrahydrofolate + L-Serine (R00945, EC 2.1.2.1). Catalysed by glycine hydroxymethyltransferase: glyA (CMC5_069780).
  L-Serine => Pyruvate. L-Serine <=> Pyruvate + Ammonia (R00220, EC 4.3.1.17, 4.3.1.19). Catalysed by L-serine dehydratase: CMC5_029480; threonine dehydratase: CMC5_031760.
  L-Threonine <=> Glycine. L-Threonine <=> Glycine + Acetaldehyde (R00751, EC 4.1.2.48). Catalysed by threonine aldolase: CMC5_035570.
  Glycine <=> L-2-Amino-3-oxobutanoic acid. Acetyl-CoA + Glycine <=> CoA + L-2-Amino-3-oxobutanoic acid (R00371, EC 2.3.1.29). Catalysed by glycine C-acetyltransferase: kbl (CMC5_076460).
  Aminoacetone => Methylglyoxal. Aminoacetone + H2O + Oxygen <=> Methylglyoxal + Ammonia + Hydrogen peroxide (R02529, EC 1.4.3.4). Catalysed by monoamine oxidase: CMC5_058140, CMC5_026480.
  Glycine => Guanidinoacetate. L-Arginine + Glycine <=> L-Ornithine + Guanidinoacetate (R00565, EC 2.1.4.1). Catalysed by glycine amidinotransferase: CMC5_027020.
  Glycine <=> L-Allothreonine. L-Allothreonine <=> Glycine + Acetaldehyde (R06171, EC 4.1.2.48). Catalysed by threonine aldolase: CMC5_035570.
  L-Allothreonine => L-2-Amino-3-oxobutanoic acid. L-Allothreonine + NADP+ <=> L-2-Amino-3-oxobutanoic acid + NADPH + H+ (R10851, EC 1.1.1.381). Catalysed by 3-hydroxy acid dehydrogenase / malonic semialdehyde reductase: CMC5_075570.
  L-Threonine => 2-Oxobutanoate. L-Threonine <=> 2-Oxobutanoate + Ammonia (R00996, EC 4.3.1.19). Catalysed by threonine dehydratase: CMC5_031760.
  L-Threonine => L-2-Amino-3-oxobutanoic acid. L-Threonine + NAD+ <=> L-2-Amino-3-oxobutanoic acid + NADH + H+ (R01465, EC 1.1.1.103). Catalysed by threonine 3-dehydrogenase: CMC5_076450.
  L-Serine => L-Cysteine. L-Serine + Hydrogen sulfide <=> L-Cysteine + H2O (R00891, EC 4.2.1.22). Catalysed by cystathionine beta-synthase: CMC5_013290.
  L-Serine => Phosphatidylserine. CDP-diacylglycerol + L-Serine <=> CMP + Phosphatidylserine (R01800, EC 2.7.8.8). Catalysed by CDP-diacylglycerol---serine O-phosphatidyltransferase: pssA (CMC5_048660), pssA (CMC5_065810).
  D-Glycerate => 2-Phospho-D-glycerate. D-Glycerate + ATP <=> 2-Phospho-D-glycerate + ADP (R08572, EC 2.7.1.165). Catalysed by glycerate 2-kinase: CMC5_043340.
  2-Phospho-D-glycerate <=> 3-Phospho-D-glycerate (R01518, EC 5.4.2.11, 5.4.2.12). Catalysed by 2,3-bisphosphoglycerate-dependent phosphoglycerate mutase: gpmA (CMC5_029150); 2,3-bisphosphoglycerate-independent phosphoglycerate mutase: gpmA (CMC5_020860); 2,3-bisphosphoglycerate-dependent phosphoglycerate mutase: gpm (CMC5_005880).

## Modules complete in this genome
  Cysteine biosynthesis, homocysteine + serine => cysteine (M00338)
  Threonine biosynthesis, aspartate => homoserine => threonine (M00018)
  Glycine cleavage system (M00621)
